Glycosylphosphatidylinositol-anchor biosynthesis in Gongylonema pulchrum

Class: Glycolipid biosynthesis. Proteins placed by automatic annotation (unreviewed entries).

Other members. Genes: GPUH_LOCUS3272 (A0A183D3I2), GPUH_LOCUS5771 (A0A183DAN2), GPUH_LOCUS8693 (A0A183DJ05), GPUH_LOCUS8817 (A0A183DJC6), GPUH_LOCUS10268 (A0A183DNH7), GPUH_LOCUS11774 (A0A183DST3), GPUH_LOCUS12650 (A0A183DVA9), GPUH_LOCUS16739 (A0A183E6Z9), GPUH_LOCUS19029 (A0A183EDI9), GPUH_LOCUS19957 (A0A183EG65), GPUH_LOCUS22052 (A0A183EM63), GPUH_LOCUS23431 (A0A183ER41), GPUH_LOCUS26107 (A0A183EYR6), GPUH_LOCUS6198 (A0A3P6SIZ3), GPUH_LOCUS10983 (A0A3P7M787), GPUH_LOCUS23880 (A0A3P7NHE8), GPUH_LOCUS15156 (A0A3P7Q0K6)
